Gut microbiome atlas model msp_0739c: Glycolysis / Gluconeogenesis
Organism: Prevotella timonensis (metagenomic species pangenome msp_0739c)
15 reactions.
The model file names no subsystems; reactions are grouped by the subsystem or pathway that their identifiers have in BiGG, VMH, KEGG or MetaCyc, so a group may be only a fragment of its pathway.

1. Acetate:CoA ligase (AMP-forming), EC 6.2.1.1
   ATP + CoA + Acetate + H+ => PPi + AMP + Acetyl-CoA  (cytosol)

2. ATP:oxaloacetate carboxy-lyase (transphosphorylating), EC 4.1.1.49
   ATP + Oxaloacetate + H+ => ADP + CO2 + Phosphoenolpyruvate  (cytosol)

3. ATP:pyruvate O2-phosphotransferase, EC 2.7.1.40
   ADP + Phosphoenolpyruvate => ATP + Pyruvate  (cytosol)

4. pyruvate:ferredoxin 2-oxidoreductase (CoA-acetylating), EC 1.2.7.1
   CoA + Pyruvate + 2 Oxidizedferredoxin => CO2 + Acetyl-CoA + 2 H+ + 2 Reducedferredoxin  (cytosol)

5. 2-Phospho-D-glycerate hydro-lyase, EC 4.2.1.11
   2-Phospho-D-glycerate <=> H2O + Phosphoenolpyruvate  (cytosol)

6. Ethanol:NAD+ oxidoreductase, EC 1.1.1.1, 1.1.1.71
   NAD + Ethanol <=> NADH + H+ + Acetaldehyde  (cytosol)

7. alpha-D-Glucose 1-phosphate 1,6-phosphomutase, EC 5.4.2.2, 5.4.2.5
   Glucose-1-phosphate <=> D-glucose-6-phosphate  (cytosol)

8. alpha-D-Glucose 6-phosphate ketol-isomerase, EC 5.1.3.15, 5.3.1.9
   D-glucose-6-phosphate <=> beta-D-Glucose 6-phosphate  (cytosol)

9. beta-D-Glucose 6-phosphate ketol-isomerase, EC 5.3.1.9
   beta-D-Glucose 6-phosphate <=> D-fructose-6-phosphate  (cytosol)

10. D-Glyceraldehyde-3-phosphate ketol-isomerase, EC 5.3.1.1
   Glyceraldehyde3-phosphate <=> Glycerone-phosphate  (cytosol)

11. D-Glyceraldehyde-3-phosphate:NAD+ oxidoreductase(phosphorylating), EC 1.2.1.12, 1.2.1.13, 1.2.1.59
   NAD + Phosphate + Glyceraldehyde3-phosphate <=> NADH + 1,3-Bisphospho-D-glycerate  (cytosol)

12. ATP:3-phospho-D-glycerate 1-phosphotransferase, EC 2.7.2.3
   ADP + 1,3-Bisphospho-D-glycerate => ATP + H+ + 3-Phosphoglycerate  (cytosol)

13. 2-Phospho-D-glycerate 2,3-phosphomutase, EC 5.4.2.1, 5.4.2.4
   2-Phospho-D-glycerate <=> 3-Phosphoglycerate  (cytosol)

14. alpha-D-Glucose 1-epimerase, EC 5.1.3.3
   D-Glucose <=> beta-D-Glucose  (cytosol)

15. ATP:D-glucose 6-phosphotransferase, EC 2.7.1.1, 2.7.1.2
   ATP + beta-D-Glucose => ADP + beta-D-Glucose 6-phosphate  (cytosol)